A KEGG organism pathway
Organism: Flavobacterium sangjuense (Prokaryotes > Bacteria > Bacteroidota > Flavobacterium)
Projected from a reference pathway through KEGG orthologs, so not all of it need apply to this organism.

Reaction sequence 1 (genes listed for only part of it)
(1) Geranylgeranyl diphosphate => Prephytoene diphosphate. 2 Geranylgeranyl diphosphate <=> Diphosphate + Prephytoene diphosphate (R02065, EC 2.5.1.32). Catalysed by 15-cis-phytoene synthase: crtB (GS03_02529).
(2) Prephytoene diphosphate => 15-cis-Phytoene. Prephytoene diphosphate <=> Diphosphate + 15-cis-Phytoene (R04218, EC 2.5.1.32). Catalysed by 15-cis-phytoene synthase: crtB.
(3) 15-cis-Phytoene => 15,9'-dicis-Phytofluene. Reaction R09653. No gene is listed for this step.
(4) 15,9'-dicis-Phytofluene => 9,15,9'-tricis-zeta-Carotene. Reaction R09654. No gene is listed for this step.
(5) 9,15,9'-tricis-zeta-Carotene => 9,9'-dicis-zeta-Carotene. Reaction R09655. No gene is listed for this step.
(6) 9,9'-dicis-zeta-Carotene => 7,9,9'-tricis-Neurosporene. Reaction R09656. No gene is listed for this step.
(7) 7,9,9'-tricis-Neurosporene => 7,9,7',9'-tetracis-Lycopene. Reaction R09658. No gene is listed for this step.
(8) 7,9,7',9'-tetracis-Lycopene => Lycopene. Reaction R07512. No gene is listed for this step.
(9) From the product of step 2: 15-cis-Phytoene => all-trans-Phytofluene. 15-cis-Phytoene + Acceptor <=> all-trans-Phytofluene + Reduced acceptor (R09692, EC 1.3.99.28, 1.3.99.29, 1.3.99.31). Catalysed by phytoene desaturase: crtN (GS03_02528).
(10) all-trans-Phytofluene => all-trans-zeta-Carotene. all-trans-Phytofluene + Acceptor <=> all-trans-zeta-Carotene + Reduced acceptor (R04787, EC 1.3.99.28, 1.3.99.29, 1.3.99.31). Catalysed by phytoene desaturase: crtN.
(11) all-trans-zeta-Carotene => all-trans-Neurosporene. all-trans-zeta-Carotene + Reduced acceptor + Oxygen <=> all-trans-Neurosporene + 2 H2O + Acceptor (R04798, EC 1.3.99.26, 1.3.99.28, 1.3.99.31). Catalysed by phytoene desaturase: crtN.
(12) all-trans-Neurosporene => Lycopene. all-trans-Neurosporene + Reduced acceptor + Oxygen <=> Lycopene + Acceptor + 2 H2O (R04800, EC 1.3.99.26, 1.3.99.31). Catalysed by phytoene desaturase: crtN.

Reaction sequence 2
(1) Lycopene <=> gamma-Carotene (R05341, EC 5.5.1.19). Catalysed by lycopene beta-cyclase: GS03_00700.
(2) gamma-Carotene <=> beta-Carotene (R03824, EC 5.5.1.19). Catalysed by lycopene beta-cyclase: GS03_00700.
(3) beta-Carotene => beta-Cryptoxanthin. beta-Carotene + 2 Reduced ferredoxin + H+ + Oxygen <=> beta-Cryptoxanthin + 2 Oxidized ferredoxin + H2O (R07558, EC 1.14.15.24). Catalysed by beta-carotene 3-hydroxylase: GS03_02530.
(4) beta-Cryptoxanthin => Zeaxanthin. beta-Cryptoxanthin + 2 Reduced ferredoxin + H+ + Oxygen <=> Zeaxanthin + 2 Oxidized ferredoxin + H2O (R07559, EC 1.14.15.24). Catalysed by beta-carotene 3-hydroxylase: GS03_02530.

Reaction sequence 3 (genes listed for only part of it)
(1) Lycopene => delta-Carotene. Reaction R06963. No gene is listed for this step.
(2) delta-Carotene <=> alpha-Carotene (R06962, EC 5.5.1.19). Catalysed by lycopene beta-cyclase: GS03_00700.
(3) alpha-Carotene => Zeinoxanthin. alpha-Carotene + 2 Reduced ferredoxin + H+ + Oxygen <=> Zeinoxanthin + 2 Oxidized ferredoxin + H2O (R07530, EC 1.14.15.24). Catalysed by beta-carotene 3-hydroxylase: GS03_02530.
(4) Zeinoxanthin => Lutein. Reaction R07531. No gene is listed for this step.

Further reactions
  Canthaxanthin => Phoenicoxanthin. Canthaxanthin + 2 Reduced ferredoxin + H+ + Oxygen <=> Phoenicoxanthin + 2 Oxidized ferredoxin + H2O (R07568, EC 1.14.15.24). Catalysed by beta-carotene 3-hydroxylase: GS03_02530.
  Phoenicoxanthin => Astaxanthin. Phoenicoxanthin + 2 Reduced ferredoxin + H+ + Oxygen <=> Astaxanthin + 2 Oxidized ferredoxin + H2O (R07572, EC 1.14.15.24). Catalysed by beta-carotene 3-hydroxylase: GS03_02530.
  Prephytoene diphosphate => 15-cis-Phytoene. Prephytoene diphosphate <=> all-trans-Phytoene + Diphosphate (R07270, EC 2.5.1.32). Catalysed by 15-cis-phytoene synthase: crtB.
  all-trans-Neurosporene <=> beta-Zeacarotene (R04801, EC 5.5.1.19). Catalysed by lycopene beta-cyclase: GS03_00700.
  beta-Zeacarotene <=> 7,8-Dihydro-beta-carotene (R07856, EC 5.5.1.19). Catalysed by lycopene beta-cyclase: GS03_00700.
  alpha-Cryptoxanthin => Lutein. alpha-Cryptoxanthin + 2 Reduced ferredoxin + H+ + Oxygen <=> Lutein + 2 Oxidized ferredoxin + H2O (R07851, EC 1.14.15.24). Catalysed by beta-carotene 3-hydroxylase: GS03_02530.
  Echinenone => 3'-Hydroxyechinenone. Echinenone + 2 Reduced ferredoxin + H+ + Oxygen <=> 3'-Hydroxyechinenone + 2 Oxidized ferredoxin + H2O (R07561, EC 1.14.15.24). Catalysed by beta-carotene 3-hydroxylase: GS03_02530.
  3'-Hydroxyechinenone => Adonixanthin. 3'-Hydroxyechinenone + 2 Reduced ferredoxin + H+ + Oxygen <=> Adonixanthin + 2 Oxidized ferredoxin + H2O (R07569, EC 1.14.15.24). Catalysed by beta-carotene 3-hydroxylase: GS03_02530.
  Echinenone => 3-Hydroxyechinenone. Echinenone + 2 Reduced ferredoxin + H+ + Oxygen <=> 3-Hydroxyechinenone + 2 Oxidized ferredoxin + H2O (R07562, EC 1.14.15.24). Catalysed by beta-carotene 3-hydroxylase: GS03_02530.
  3-Hydroxyechinenone => Adonixanthin. 3-Hydroxyechinenone + 2 Reduced ferredoxin + H+ + Oxygen <=> Adonixanthin + 2 Oxidized ferredoxin + H2O (R07570, EC 1.14.15.24). Catalysed by beta-carotene 3-hydroxylase: GS03_02530.

This pathway is Carotenoid biosynthesis - Flavobacterium sangjuense.
KEGG pathway fsn00906
Class: Metabolism > Metabolism of terpenoids and polyketides

Modules complete in this genome
  Lycopene biosynthesis, geranylgeranyl-PP => lycopene (M00097)
  Zeaxanthin biosynthesis, lycopene => beta-carotene => zeaxanthin (M01045)
